A KEGG organism pathway
Organism: Thiolapillus brandeum (Prokaryotes > Bacteria > other Gammaproteobacteria > Thiolapillus)
The steps and any description are KEGG's general ones. This genome's genes are matched to them by orthology.

[Genes]
- TBH_C0726: undecaprenyl-phosphate alpha-N-acetylglucosaminyltransferase [K02851; EC 2.7.8.33, 2.7.8.35]
- TBH_C1081: serine O-acetyltransferase [K00640; EC 2.3.1.30]

The pathway described above: Exopolysaccharide biosynthesis - Thiolapillus brandeum
KEGG pathway tbn00543
Class: Metabolism > Glycan biosynthesis and metabolism
